Organism: Homo sapiens
Evidence: text mining, prediction, high-throughput screens or automatic expansion of pathway diagrams; not curated as such by hand

Text-mined or predicted regulation:
- Transcription factors without a cited paper, each regulates transcription of [this gene product]: ATF2, HHEX, PAX6, SMAD5, STAT5A, ZBED1 [ReMap, DoRothEA confidence D]; CTCF, E2F4, ETS1, FOS, FOXA1, GATA2, GATA3, HNF4A, MITF, SPI1, STAT1, TFAP2C, TP53 [PAZAR, DoRothEA confidence D]; ESR1 [JASPAR, PAZAR, DoRothEA confidence C]; TAF1, TBP [ENCODE-proximal]

Target: RPL37A
Identifier: P61513
Protein name: Large ribosomal subunit protein eL43